One subsystem of EMBL GEMs Chitinimonas koreensis DSM 17726, a genome-scale metabolic model of Chitinimonas koreensis DSM 17726: 4 reactions and 8 genes.
The model file names no subsystems; reactions are grouped by the subsystem or pathway that their identifiers have in BiGG, VMH, KEGG or MetaCyc, so a group may be only a fragment of its pathway.

1. Methylglyoxal synthase, EC 4.2.3.3
   Dihydroxyacetone phosphate -> Methylglyoxal + Phosphate  (cytosol)
   Genes: WP_028447017.1 or WP_084300208.1 (can also be spontaneous)

2. Aldose reductase (methylglyoxal), EC 1.1.1.-
   H+ + Methylglyoxal + NADPH -> Acetol + NADP+  (cytosol)
   Genes: WP_028444823.1 or WP_028446738.1 or WP_028446793.1

3. Lactoylglutathione lyase, EC 4.4.1.5
   Reduced glutathione + Methylglyoxal -> (R)-S-Lactoylglutathione  (cytosol)
   Genes: WP_028447181.1

4. Hydroxyacylglutathione hydrolase, EC 3.1.2.6
   H2O + (R)-S-Lactoylglutathione -> Reduced glutathione + H+ + D-Lactate  (cytosol)
   Genes: WP_028444517.1 or WP_028445390.1

Subsystem: Methylglyoxal Metabolism